Organism: Quercus lobata
Source: MapMan bin assignment (PLAZA 5.0)

Genes assigned to this bin (1):
- LOC115993569 (ATP-dependent RNA helicase DEAH12, chloroplastic-like)

MapMan bin: Protein homeostasis > ubiquitin-proteasome system > ubiquitin-fold protein conjugation > ubiquitin conjugation (ubiquitylation) > ubiquitin-ligase E3 activities > RBR-type E3 ligase activities > E3 ubiquitin ligase (RBR-Helicase)
Identifier: 19.2.2.1.4.4.3
Parent bin: Protein homeostasis > ubiquitin-proteasome system > ubiquitin-fold protein conjugation > ubiquitin conjugation (ubiquitylation) > ubiquitin-ligase E3 activities > RBR-type E3 ligase activities
